Organism: Durio zibethinus
Source: MapMan bin assignment (PLAZA 5.0)

Genes assigned to this bin (3):
- Duzib160G0376
- Duzib192G0488
- Duzib235G0505

MapMan bin: RNA biosynthesis > RNA polymerase II-dependent transcription > transcription elongation > PAF1C transcription initiation and elongation complex > component ELF7/PAF1
Identifier: 15.3.5.1.1
Parent bin: RNA biosynthesis > RNA polymerase II-dependent transcription > transcription elongation > PAF1C transcription initiation and elongation complex
